# Protein modification > phosphorylation > AGC protein kinase superfamily > protein kinase (AGC-VII/NDR)

Organism: Phyllostachys edulis
Source: MapMan bin assignment (PLAZA 5.0)

Genes assigned to this bin (7):
PH02Gene06278, PH02Gene07632, PH02Gene08492, PH02Gene24872, PH02Gene33689, PH02Gene37454, PH02Gene42429

Identifier: 18.4.6.4
Parent bin: Protein modification > phosphorylation > AGC protein kinase superfamily
